Phosphotransferase system (PTS) - Bacillus aerius
KEGG pathway baei02060
Organism: Bacillus aerius (Prokaryotes > Bacteria > Bacilli > Bacillus)
Projected from a reference pathway through KEGG orthologs, so not all of it need apply to this organism.
Class: Environmental Information Processing > Membrane transport

[Interactions and regulation (reference wiring, genes placed by orthology)]
* ptsP activates RE735_12970 [ptsH] by phosphorylation.
* RE735_12970 [ptsH] activates RE735_09935 [crr], nagE, RE735_02015 [scrA]/RE735_18075 [scrA], RE735_01080 [bglF] group (RE735_01080 [bglF], RE735_01180 [bglF], RE735_01510 [bglF], RE735_17760 [bglF]), the complex of celB/RE735_01630 [celB] + RE735_01645 [celA]/RE735_01750 [celA]/RE735_09105 [celA] + RE735_01650 [celC]/RE735_01760 [celC]/RE735_09110 [celC], RE735_16980 [cmtB]/RE735_16985 [mtlA], the complex of RE735_12180 [srlE] + RE735_12175 [srlB] + RE735_12185 [srlA] and ptsG by phosphorylation.
* RE735_09935 [crr] is linked to D-Glucose 6-phosphate (relation type not given).
* ptsG is linked to D-Glucose 6-phosphate (relation type not given).
* nagE is linked to N-Acetyl-D-glucosamine 6-phosphate (relation type not given).
* RE735_09935 [crr] is linked to Maltose 6'-phosphate/D-Glucose 6-phosphate (relation type not given).
* RE735_01080 [bglF] group is linked to Arbutin 6-phosphate/Salicin 6-phosphate (relation type not given).
* RE735_02015 [scrA]/RE735_18075 [scrA] is linked to Sucrose 6-phosphate (relation type not given).
* RE735_09935 [crr] is linked to Arbutin 6-phosphate/Salicin 6-phosphate/6-Phospho-beta-D-glucosyl-(1,4)-D-glucose (relation type not given).
* RE735_09935 [crr] is linked to N-Acetylmuramic acid 6-phosphate (relation type not given).
* RE735_09935 [crr] is linked to alpha,alpha'-Trehalose 6-phosphate (relation type not given).
* The complex of RE735_12180 [srlE] + RE735_12175 [srlB] + RE735_12185 [srlA] is linked to Sorbitol 6-phosphate (relation type not given).
* RE735_16980 [cmtB]/RE735_16985 [mtlA] is linked to D-Mannitol 1-phosphate (relation type not given).
* The complex of celB/RE735_01630 [celB] + RE735_01645 [celA]/RE735_01750 [celA]/RE735_09105 [celA] + RE735_01650 [celC]/RE735_01760 [celC]/RE735_09110 [celC] is linked to N,N'-Diacetylchitobiose 6'-phosphate/6-Phospho-beta-D-glucosyl-(1,4)-D-glucose (relation type not given).
* RE735_12970 [ptsH] activates RE735_12660 [fruA] group (RE735_12660 [fruA], RE735_17720 [fruA], RE735_17715 [fruAb], RE735_17710 [fruB]) by phosphorylation.
* D-Glucose is linked to RE735_09935 [crr] (relation type not given).
* pfkB is linked to beta-D-Fructose 1,6-bisphosphate (relation type not given).
* N-Acetyl-D-glucosamine is linked to nagE (relation type not given).
* Maltose/D-Glucose is linked to RE735_09935 [crr] (relation type not given).
* D-Glucose/D-Glucoside is linked to ptsG (relation type not given).
* Sucrose is linked to RE735_02015 [scrA]/RE735_18075 [scrA] (relation type not given).
* Arbutin/Salicin is linked to RE735_01080 [bglF] group (relation type not given).
* Arbutin/Salicin/Cellobiose is linked to RE735_09935 [crr] (relation type not given).
* alpha,alpha-Trehalose is linked to RE735_09935 [crr] (relation type not given).
* N-Acetylmuramate is linked to RE735_09935 [crr] (relation type not given).
* D-Sorbitol is linked to the complex of RE735_12180 [srlE] + RE735_12175 [srlB] + RE735_12185 [srlA] (relation type not given).
* Mannitol is linked to RE735_16980 [cmtB]/RE735_16985 [mtlA] (relation type not given).
* Cellobiose/Chitobiose is linked to the complex of celB/RE735_01630 [celB] + RE735_01645 [celA]/RE735_01750 [celA]/RE735_09105 [celA] + RE735_01650 [celC]/RE735_01760 [celC]/RE735_09110 [celC] (relation type not given).

[Genes]
* ptsP (RE735_12965): phosphoenolpyruvate--protein phosphotransferase [K08483; EC 2.7.3.9]
* RE735_12970: phosphocarrier protein HPr [K02784]
* ptsG (RE735_12975): glucose-specific PTS transporter subunit IIBC [K20118; EC 2.7.1.199]
* RE735_09935: PTS glucose transporter subunit IIA [K02777; EC 2.7.1.-]
* nagE (RE735_15630): N-acetylglucosamine-specific PTS transporter subunit IIBC [K02804; EC 2.7.1.193]
* RE735_02015: sucrose-specific PTS transporter subunit IIBC [K02810; EC 2.7.1.211]
* RE735_18075: PTS transporter subunit EIIC [K02810; EC 2.7.1.211]
* RE735_01080: beta-glucoside-specific PTS transporter subunit IIABC [K02757; EC 2.7.1.-]
* RE735_01180: beta-glucoside-specific PTS transporter subunit IIABC [K02757; EC 2.7.1.-]
* RE735_01510: beta-glucoside-specific PTS transporter subunit IIABC [K02757; EC 2.7.1.-]
* RE735_17760: beta-glucoside-specific PTS transporter subunit IIABC [K02757; EC 2.7.1.-]
* RE735_16980: PTS sugar transporter subunit IIA [K02798; EC 2.7.1.197]
* RE735_16985: PTS mannitol transporter subunit IICB [K02800; EC 2.7.1.197]
* RE735_01650: PTS lactose/cellobiose transporter subunit IIA [K02759; EC 2.7.1.196, 2.7.1.205]
* RE735_01760: PTS lactose/cellobiose transporter subunit IIA [K02759; EC 2.7.1.196, 2.7.1.205]
* RE735_09110: PTS lactose/cellobiose transporter subunit IIA [K02759; EC 2.7.1.196, 2.7.1.205]
* RE735_01645: PTS sugar transporter subunit IIB [K02760; EC 2.7.1.196, 2.7.1.205]
* RE735_01750: PTS sugar transporter subunit IIB [K02760; EC 2.7.1.196, 2.7.1.205]
* RE735_09105: PTS sugar transporter subunit IIB [K02760; EC 2.7.1.196, 2.7.1.205]
* RE735_01630: PTS transporter subunit EIIC [K02761]
* celB (RE735_01755): PTS cellobiose transporter subunit IIC [K02761]
* celB (RE735_09115): PTS cellobiose transporter subunit IIC [K02761]
* RE735_12175: PTS glucitol/sorbitol transporter subunit IIA [K02781; EC 2.7.1.198]
* RE735_12180: PTS glucitol/sorbitol transporter subunit IIB [K02782; EC 2.7.1.198]
* RE735_12185: PTS glucitol/sorbitol transporter subunit IIC [K02783]
* RE735_12660: fructose-specific PTS transporter subunit EIIC [K02770; EC 2.7.1.202]
* RE735_17720: PTS fructose transporter subunit IIC [K02770; EC 2.7.1.202]
* RE735_17715: fructose PTS transporter subunit IIB [K02769; EC 2.7.1.202]
* RE735_17710: PTS sugar transporter subunit IIA [K02768; EC 2.7.1.202]
* pfkB (RE735_12665): 1-phosphofructokinase [K00882; EC 2.7.1.56]
